Molybdopterin biosynthesis in Polyporus arcularius HHB13444

Class: Cofactor biosynthesis. Proteins placed by automatic annotation (unreviewed entries).

Member: molybdopterin molybdotransferase (EC 2.10.1.1); molybdopterin adenylyltransferase (EC 2.7.7.75). Genes: K466DRAFT_398429 (A0A5C3Q1N0)
  adenylyl-molybdopterin + molybdate = Mo-molybdopterin + AMP + H(+) [RHEA:35047]
  molybdopterin + ATP + H(+) = adenylyl-molybdopterin + diphosphate [RHEA:31331]
Member: GTP 3',8-cyclase (EC 4.1.99.22). Genes: K466DRAFT_579521 (A0A5C3Q1U2)
  GTP + AH2 + S-adenosyl-L-methionine = (8S)-3',8-cyclo-7,8-dihydroguanosine 5'-triphosphate + 5'-deoxyadenosine + L-methionine + A + H(+) [RHEA:49576]
